# Folate transport and metabolism - Pseudogemmatithrix spongiicola
KEGG pathway pspc04981
Organism: Pseudogemmatithrix spongiicola (Prokaryotes > Bacteria > Gemmatimonadota > Pseudogemmatithrix)
Genes are placed on KEGG's reference pathway by orthology. The organism may not use every step.
Only part of this genome's gene assignments is listed here.
Class: Organismal Systems > Digestive system

Genes:
* metH (Strain318_000361): 5-methyltetrahydrofolate--homocysteine methyltransferase [K00548; EC 2.1.1.13]
